# Rnf8
Organism: Rattus norvegicus (translated from human by orthology)
Evidence: text mining, prediction, high-throughput screens or automatic expansion of pathway diagrams; not curated as such by hand
Identifier: Q4KLN8
Protein name: E3 ubiquitin-protein ligase RNF8

Text-mined or predicted regulation:
Cdk1 (Cyclin-dependent kinase 1) acts on Rnf8 [Sparser; PMID 25789670]
Transcription factors without a cited paper, each regulates transcription of Rnf8: A0A8I5ZMQ8, E2f4, Egr1, Esr1, Ets1, Foxa1, Hnf4a, Spi1, Tfap2c [PAZAR, DoRothEA confidence D]; Ep300 [ENCODE-distal]; Zfp263 [ENCODE-proximal, PAZAR, DoRothEA confidence D]